A KEGG organism pathway
Organism: Planktothrix pseudagardhii (Prokaryotes > Bacteria > Cyanobacteriota > Planktothrix)
Projected from a reference pathway through KEGG orthologs, so not all of it need apply to this organism.

## Reaction sequence 1
1. D-Fructose 6-phosphate <=> D-Mannose 6-phosphate. D-Mannose 6-phosphate <=> D-Fructose 6-phosphate (R00772, EC 5.3.1.8). Catalysed by mannose-6-phosphate isomerase: rfbA (NO713_00717), xanB (NO713_01834).
2. D-Mannose 6-phosphate <=> D-Mannose 1-phosphate (R01818, EC 5.4.2.8). Catalysed by mannose-1-phosphate guanylyltransferase / phosphomannomutase: NO713_01605.
3. D-Mannose 1-phosphate => GDP-mannose. GTP + D-Mannose 1-phosphate <=> Diphosphate + GDP-mannose (R00885, EC 2.7.7.13). Catalysed by mannose-1-phosphate guanylyltransferase: xanB (NO713_05133); mannose-1-phosphate guanylyltransferase / phosphomannomutase: NO713_01605.

## Reaction sequence 2
1. GDP-mannose => GDP-4-dehydro-6-deoxy-D-mannose. GDP-mannose <=> GDP-4-dehydro-6-deoxy-D-mannose + H2O (R00888, EC 4.2.1.47). Catalysed by GDPmannose 4,6-dehydratase: GMD1 (NO713_00338), MUR1 (NO713_02393).
2. GDP-4-dehydro-6-deoxy-D-mannose => GDP-L-fucose. GDP-L-fucose + NADP+ <=> GDP-4-dehydro-6-deoxy-D-mannose + NADPH + H+ (R05692, EC 1.1.1.271). Catalysed by GDP-L-fucose synthase: fcl (NO713_00337).

## Further reactions
D-Fructose => D-Fructose 6-phosphate. ATP + D-Fructose <=> ADP + D-Fructose 6-phosphate (R00760, EC 2.7.1.4). Catalysed by fructokinase: NO713_00571.
D-Fructose 6-phosphate => D-Fructose 1,6-bisphosphate. ATP + D-Fructose 6-phosphate <=> ADP + D-Fructose 1,6-bisphosphate (R00756, EC 2.7.1.11). Catalysed by ATP-dependent phosphofructokinase / diphosphate-dependent phosphofructokinase: pfkA2 (NO713_01185), pfkA1 (NO713_01762).
D-Fructose 1,6-bisphosphate => D-Fructose 6-phosphate. D-Fructose 1,6-bisphosphate + H2O <=> D-Fructose 6-phosphate + Orthophosphate (R00762, EC 3.1.3.11). Catalysed by fructose-1,6-bisphosphatase I: fbp (NO713_01857); fructose-1,6-bisphosphatase II / sedoheptulose-1,7-bisphosphatase: NO713_04856.
D-Fructose 6-phosphate <=> D-Fructose 1,6-bisphosphate. Diphosphate + D-Fructose 6-phosphate <=> Orthophosphate + D-Fructose 1,6-bisphosphate (R00764, EC 2.7.1.90). Catalysed by ATP-dependent phosphofructokinase / diphosphate-dependent phosphofructokinase: pfkA2, pfkA1.
D-Fructose 1,6-bisphosphate <=> D-Glyceraldehyde 3-phosphate. D-Fructose 1,6-bisphosphate <=> Glycerone phosphate + D-Glyceraldehyde 3-phosphate (R01068, EC 4.1.2.13). Catalysed by fructose-bisphosphate aldolase, class II: fbaA (NO713_01905).
D-Glyceraldehyde 3-phosphate <=> Glycerone phosphate (R01015, EC 5.3.1.1). Catalysed by triosephosphate isomerase (TIM): tpiA (NO713_00889).
D-Fructose 1-phosphate <=> Glycerone phosphate + D-Glyceraldehyde (R02568, EC 4.1.2.13). Catalysed by fructose-bisphosphate aldolase, class II: fbaA.

Name of this pathway: Fructose and mannose metabolism - Planktothrix pseudagardhii
KEGG pathway ppsu00051
Class: Metabolism > Carbohydrate metabolism

## Modules complete in this genome
GDP-L-Fuc biosynthesis, GDP-Man => GDP-L-Fuc (M01016)
GDP-Man biosynthesis, Fru-6P => GDP-Man (M01000)
